Pathway: Epstein-Barr virus infection - Antechinus flavipes (yellow-footed antechinus)
KEGG pathway afz05169
Organism: Antechinus flavipes (yellow-footed antechinus) (Eukaryotes > Animals > Mammals > other Metatheria)
Projected from a reference pathway through KEGG orthologs, so not all of it need apply to this organism.
Class: Human Diseases > Infectious disease: viral

Interactions and regulation (reference wiring, genes placed by orthology):
* TLR2 activates MYD88.
* MYD88 activates IRAK4/IRAK1.
* IRAK4/IRAK1 activates TAB1/TAB2.
* NFKB1/RELA dissociates from NFKBIB/NFKBIA/NFKBIE.
* NFKB1/RELA induces expression of TNF.
* FAS activates FADD.
* FADD activates CASP8.
* CASP8 activates CASP3 and BID.
* BID activates BAX/BAK1.
* BAX/BAK1 indirectly activates 127538855 [CYC]/127554527 [CYC]/127564362 [CYC].
* 127538855 [CYC]/127554527 [CYC]/127564362 [CYC] activates APAF1.
* APAF1 activates CASP9.
* CASP9 activates CASP3.
* EIF2AK2 activates FADD.
* MAVS activates the complex of TRAF6 + MAP3K7 + TAB1/TAB2 and TRAF3.
* The complex of TRAF6 + MAP3K7 + TAB1/TAB2 activates IKBKB/IKBKG by phosphorylation.
* IKBKB/IKBKG phosphorylates NFKBIB/NFKBIA/NFKBIE.
* TRAF3 activates the complex of TBK1 + IKBKE.
* The complex of TBK1 + IKBKE activates IRF7 and IRF3 by phosphorylation.
* IRF3 induces expression of 127544839 [IFNA] group (127544839 [IFNA], 127544846 [IFNA], 127552476 [IFNA], 127552756 [IFNA], 127552856 [IFNA]) and 127552925 [IFNB].
* IRF7 induces expression of 127544839 [IFNA] group and 127552925 [IFNB].
* 127544846 [IFNA] group (127544839 [IFNA], 127544846 [IFNA], 127552476 [IFNA], 127552756 [IFNA], 127552856 [IFNA], 127552925 [IFNB]) activates IFNAR1/IFNAR2.
* IFNAR1/IFNAR2 activates JAK1 and TYK2.
* JAK1 activates the complex of STAT1 + STAT2 + IRF9.
* The complex of STAT1 + STAT2 + IRF9 induces expression of EIF2AK2, OAS1/OAS3/OAS2, IRF7, 127540480 [CXCL10]/127542092 [CXCL10] and ISG15.
* TYK2 activates the complex of STAT1 + STAT2 + IRF9.
* The complex of TAP1/TAP2 + TAPBP binds the complex of PDIA3 + CALR.
* The complex of PDIA3 + CALR binds 127561112 [MHC1] group (127561112 [MHC1], 127561627 [MHC1], 127561629 [MHC1], 127561733 [MHC1]).
* 127561112 [MHC1] group binds B2M.
* The complex of SIN3A + CIRSR + NCOR2 + HDAC1/HDAC2/127555063 [HDAC1_2] inhibits RBPJ/RBPJL.
* RBPJ/RBPJL induces expression of HES4/HES1, FCER2, RUNX3 and MYC.
* USP7 activates TP53.
* TP53 induces expression of CDKN1A, GADD45B/GADD45G/GADD45A, BAX, BAK1, DDB2 and POLK.
* TRAF3/TRAF5 indirectly activates PIK3CA group (PIK3CA, PIK3CB, PIK3CD, PIK3R2, PIK3R1, PIK3R3) and MAP3K14.
* PIK3CA group activates Phosphatidylinositol-3,4,5-trisphosphate.
* Phosphatidylinositol-3,4,5-trisphosphate activates AKT1/AKT2/AKT3.
* RELB/NFKB2 induces expression of FCER2, ENTPD8 group (ENTPD8, ENTPD1, ENTPD3, 127549065 [ENTPD1_3_8]), CD40, CD44, ITGAL, VIM, TNFAIP3 and BCL2.
* NFKB1/RELA induces expression of FCER2, ENTPD8 group, CD40, CD44, ITGAL, VIM, TNFAIP3 and BCL2.
* MDM2/127538796 [MDM2] inhibits TP53 by ubiquitination.
* TRADD indirectly activates MAP3K14.
* TRADD activates the complex of TRAF6 + TAB1/TAB2 + MAP3K7 and the complex of TRAF2 + RIPK1.
* The complex of TRAF2 + RIPK1 activates MAP2K3/MAP2K6.
* MAP2K3/MAP2K6 activates MAPK11 group (MAPK11, MAPK12, MAPK13, MAPK14) by phosphorylation.
* MAPK11 group activates JUN by phosphorylation.
* JUN induces expression of FCER2, ENTPD8 group, CD40, CD44, ITGAL, VIM, TNFAIP3 and BCL2.
* MAP3K7 activates IKBKB/IKBKG and MAP2K4/MAP2K7 by phosphorylation.
* MAP2K4/MAP2K7 activates MAPK10/MAPK9/MAPK8 by phosphorylation.
* MAPK10/MAPK9/MAPK8 activates JUN by phosphorylation.
* NEDD4 inhibits LYN and SYK by ubiquitination.
* SYK activates PIK3CA group.
* PIK3CA group activates RAC1.
* LYN activates PIK3CA group.
* JAK3 activates the complex of STAT1 + STAT3.
* SKP2 inhibits CDKN1B by ubiquitination.
* CDKN1B inhibits the complex of CDK4/CDK6 + CCND1/CCND2/CCND3 and the complex of CDK2 + CCNA2 group (CCNA2, CCNA1, CCNE2, CCNE1).
* The complex of CDK2 + CCNA2 group phosphorylates RB1.
* RB1 dissociates from E2F1/E2F2/E2F3.
* The complex of CDK4/CDK6 + CCND1/CCND2/CCND3 phosphorylates RB1.
* CDKN1A inhibits the complex of CDK4/CDK6 + CCND1/CCND2/CCND3 and the complex of CDK2 + CCNA2 group.
* SKP2 activates RB1 by ubiquitination.
* LYN activates the complex of BTK + BLNK.
* LYN indirectly activates LYN.
* The complex of BTK + BLNK activates PLCG2.
* PLCG2 activates D-myo-Inositol 1,4,5-trisphosphate.
* SYK activates the complex of BTK + BLNK.
* SYK indirectly activates SYK.

Genes:
* PIK3CA (127552891): phosphatidylinositol 4,5-bisphosphate 3-kinase catalytic subunit alpha isoform isoform X1 [K00922; EC 2.7.1.153]
* PIK3CB (127554245): phosphatidylinositol 4,5-bisphosphate 3-kinase catalytic subunit beta isoform [K00922; EC 2.7.1.153]
* PIK3CD (127555896): phosphatidylinositol 4,5-bisphosphate 3-kinase catalytic subunit delta isoform [K00922; EC 2.7.1.153]
* 127549065: ectonucleoside triphosphate diphosphohydrolase 8-like isoform X1 [K01510; EC 3.6.1.5]
* ENTPD8 (127549100): ectonucleoside triphosphate diphosphohydrolase 8 [K01510; EC 3.6.1.5]
* ENTPD1 (127551728): ectonucleoside triphosphate diphosphohydrolase 1 [K01510; EC 3.6.1.5]
* ENTPD3 (127564636): ectonucleoside triphosphate diphosphohydrolase 3 [K01510; EC 3.6.1.5]
* APAF1 (127564838): apoptotic protease-activating factor 1 [K02084]
* CDK4 (127538222): cyclin-dependent kinase 4 [K02089; EC 2.7.11.22]
* CDK6 (127537888): cyclin-dependent kinase 6 [K02091; EC 2.7.11.22]
* BAX (127556582): apoptosis regulator BAX [K02159]
* BCL2 (127543678): apoptosis regulator Bcl-2 [K02161]
* CASP3 (127542048): caspase-3 [K02187; EC 3.4.22.56]
* CDK2 (127564952): cyclin-dependent kinase 2 isoform X1 [K02206; EC 2.7.11.22]
* FADD (127540264): FAS-associated death domain protein [K02373]
* NFKB1 (127541094): nuclear factor NF-kappa-B p105 subunit isoform X1 [K02580]
* NFKBIB (127556146): NF-kappa-B inhibitor beta [K02581]
* PIK3R2 (127545225): phosphatidylinositol 3-kinase regulatory subunit beta [K02649]
* PIK3R1 (127558297): phosphatidylinositol 3-kinase regulatory subunit alpha isoform X1 [K02649]
* PIK3R3 (127563398): phosphatidylinositol 3-kinase regulatory subunit gamma isoform X1 [K02649]
* RIPK1 (127544228): receptor-interacting serine/threonine-protein kinase 1 isoform X1 [K02861; EC 2.7.11.1]
* PSMD2 (127563450): 26S proteasome regulatory subunit N1 [K03028]
* PSMD14 (127554618): 26S proteasome regulatory subunit N11 [K03030]
* PSMD8 (127556170): 26S proteasome regulatory subunit N12 [K03031]
* PSMD1 (127563197): 26S proteasome regulatory subunit N2 [K03032]
* PSMD3 (127560203): 26S proteasome regulatory subunit N3 [K03033]
* PSMD12 (127560577): 26S proteasome regulatory subunit N5 [K03035]
* PSMD11 (127558974): 26S proteasome regulatory subunit N6 [K03036]
* PSMD6 (127550873): 26S proteasome regulatory subunit N7 [K03037]
* PSMD7 (127547730): 26S proteasome regulatory subunit N8 [K03038]
* PSMD13 (127541156): 26S proteasome regulatory subunit N9 [K03039]
* PSMC2 (127564061): 26S proteasome regulatory subunit T1 [K03061]
* PSMC1 (127549413): 26S proteasome regulatory subunit T2 [K03062]
* PSMC4 (127556119): 26S proteasome regulatory subunit T3 [K03063]
* PSMC6 (127549706): 26S proteasome regulatory subunit T4 [K03064]
* PSMC3 (127540006): 26S proteasome regulatory subunit T5 [K03065]
* PSMC5 (127560427): 26S proteasome regulatory subunit T6 [K03066]
* TNF (127559172): tumor necrosis factor superfamily, member 2 [K03156]
* CD40 (127550777): tumor necrosis factor receptor superfamily member 5 isoform X1 [K03160]
* TRADD (127547929): tumor necrosis factor receptor type 1-associated DEATH domain protein [K03171]
* TRAF2 (127549124): TNF receptor-associated factor 2 isoform X1 [K03173; EC 2.3.2.27]
* TRAF3 (127549887): TNF receptor-associated factor 3 [K03174]
* TRAF6 (127542124): LOW QUALITY PROTEIN: TNF receptor-associated factor 6 [K03175; EC 2.3.2.27]
* POLK (127558797): DNA polymerase kappa [K03511; EC 2.7.7.7]
* SKP2 (127556614): S-phase kinase-associated protein 2 [K03875]
* MYC (127544452): myc proto-oncogene protein [K04377]
* FAS (127552171): LOW QUALITY PROTEIN: tumor necrosis factor receptor superfamily member 6 [K04390]
* RAC1 (127564510): ras-related C3 botulinum toxin substrate 1 [K04392]
* CASP8 (127553228): caspase-8 isoform X1 [K04398; EC 3.4.22.61]
* CASP9 (127555841): caspase-9 [K04399; EC 3.4.22.62]
* GADD45B (127545137): growth arrest and DNA damage-inducible protein GADD45 beta [K04402]
* GADD45G (127552133): growth arrest and DNA damage-inducible protein GADD45 gamma [K04402]
* GADD45A (127563174): growth arrest and DNA damage-inducible protein GADD45 alpha [K04402]
* TAB1 (127538308): TGF-beta-activated kinase 1 and MAP3K7-binding protein 1 [K04403]
* TAB2 (127562312): TAK1-binding protein 2 [K04404]
* MAP3K7 (127562007): mitogen-activated protein kinase kinase kinase 7 isoform X1 [K04427; EC 2.7.11.25]
* MAP2K4 (127560734): dual specificity mitogen-activated protein kinase kinase 4 isoform X1 [K04430; EC 2.7.12.2]
* MAP2K7 (127545314): dual specificity mitogen-activated protein kinase kinase 7 isoform X1 [K04431; EC 2.7.12.2]
* MAP2K3 (127563289): dual specificity mitogen-activated protein kinase kinase 3 isoform X1 [K04432; EC 2.7.12.2]
* MAP2K6 (127560548): dual specificity mitogen-activated protein kinase kinase 6 [K04433; EC 2.7.12.2]
* MAPK10 (127542137): mitogen-activated protein kinase 10 isoform X1 [K04440; EC 2.7.11.24]
* MAPK9 (127550306): mitogen-activated protein kinase 9 isoform X1 [K04440; EC 2.7.11.24]
* MAPK8 (127551815): mitogen-activated protein kinase 8 isoform X1 [K04440; EC 2.7.11.24]
* MAPK11 (127538834): mitogen-activated protein kinase 11 [K04441; EC 2.7.11.24]
* MAPK12 (127538838): mitogen-activated protein kinase 12 [K04441; EC 2.7.11.24]
* MAPK13 (127561225): mitogen-activated protein kinase 13 [K04441; EC 2.7.11.24]
* MAPK14 (127561226): mitogen-activated protein kinase 14 isoform X1 [K04441; EC 2.7.11.24]
* JUN (127563247): transcription factor Jun [K04448]
* TP53 (127560870): cellular tumor antigen p53 isoform X1 [K04451]
* AKT1 (127549861): RAC-alpha serine/threonine-protein kinase [K04456; EC 2.7.11.1]
* AKT2 (127556193): RAC-beta serine/threonine-protein kinase [K04456; EC 2.7.11.1]
* AKT3 (127559596): RAC-gamma serine/threonine-protein kinase isoform X1 [K04456; EC 2.7.11.1]
* MAP3K14 (127560369): mitogen-activated protein kinase kinase kinase 14 [K04466; EC 2.7.11.25]
* NFKB2 (127551517): nuclear factor NF-kappa-B p100 subunit [K04469]
* CCND1 (127539835): G1/S-specific cyclin-D1 [K04503]
* STAT3 (127560120): signal transducer and activator of transcription 3 isoform X1 [K04692]
* IRF9 (127551086): interferon regulatory factor 9 isoform X1 [K04693]
* BID (127538163): BH3-interacting domain death agonist isoform X1 [K04726]
* MYD88 (127550351): myeloid differentiation primary response protein MyD88 [K04729]
* IRAK1 (127542305): interleukin-1 receptor-associated kinase 1 [K04730; EC 2.7.11.1]
* IRAK4 (127538287): interleukin-1 receptor-associated kinase 4 isoform X1 [K04733; EC 2.7.11.1]
* NFKBIA (127549751): NF-kappa-B inhibitor alpha [K04734]
* RELA (127540746): transcription factor p65 isoform X1 [K04735]
* IFNAR1 (127553873): interferon receptor 1 [K05130]
* IFNAR2 (127553875): interferon receptor 2 [K05131]
* TBK1 (127539419): serine/threonine-protein kinase TBK1 [K05410; EC 2.7.11.10]
* IRF3 (127556561): interferon regulatory factor 3 [K05411]
* 127544839: interferon alpha [K05414]
* 127544846: interferon alpha [K05414]
* 127552476: interferon alpha [K05414]
* 127552756: interferon alpha [K05414]
* 127552856: interferon alpha [K05414]
* 127552925: interferon beta [K05415]
* TAP1 (127561620): ATP-binding cassette, subfamily B (MDR/TAP), member 2 [K05653; EC 7.4.2.14]
* TAP2 (127561621): ATP-binding cassette, subfamily B (MDR/TAP), member 3 [K05654; EC 7.4.2.14]
* ITGAL (127563043): integrin alpha-L [K05718]
* LYN (127543855): tyrosine-protein kinase Lyn isoform X1 [K05854; EC 2.7.10.2]
* SYK (127538436): tyrosine-protein kinase SYK isoform X1 [K05855; EC 2.7.10.2]
* PLCG2 (127548673): 1-phosphatidylinositol 4,5-bisphosphate phosphodiesterase gamma-2 [K05859; EC 3.1.4.11]
* NFKBIE (127561799): NF-kappa-B inhibitor epsilon [K05872]
* RBPJ (127541926): recombining binding protein suppressor of hairless isoform X1 [K06053]
* RBPJL (127548853): recombining binding protein suppressor of hairless-like protein [K06053]
* HES4 (127556038): transcription factor HES-4 [K06054]
* HES1 (127558308): transcription factor HES-1 [K06054]
* NCOR2 (127545384): nuclear receptor co-repressor 2 [K06065]
* CIRSR (127557790): CBF1 interacting corepressor [K06066]
* 127555063: histone deacetylase 2-like [K06067; EC 3.5.1.98]
* HDAC1 (127555505): histone deacetylase 1 [K06067; EC 3.5.1.98]
* HDAC2 (127562109): histone deacetylase 2 [K06067; EC 3.5.1.98]
* CD44 (127542060): CD44 antigen isoform X1 [K06256]
* CD247 (127562947): T-cell surface glycoprotein CD3 zeta chain [K06453]
* CD19 (127555832): B-lymphocyte antigen CD19 isoform X1 [K06465]
* FCER2 (127545323): low affinity immunoglobulin epsilon Fc receptor isoform X1 [K06468]
* RB1 (127555178): retinoblastoma-associated protein isoform X1 [K06618]
* E2F3 (127544127): transcription factor E2F3 [K06620]
* CDKN1B (127539369): cyclin-dependent kinase inhibitor 1B [K06624]
* CDKN1A (127561515): cyclin-dependent kinase inhibitor 1 [K06625]
* CCNE2 (127544298): G1/S-specific cyclin-E2 isoform X1 [K06626]
* CCNE1 (127550660): G1/S-specific cyclin-E1 isoform X1 [K06626]
* CCNA2 (127541195): cyclin-A2 [K06627]
* CCNA1 (127555246): cyclin-A1 isoform X1 [K06627]
* 127538796: E3 ubiquitin-protein ligase Mdm2-like [K06643; EC 2.3.2.27]
* MDM2 (127564477): E3 ubiquitin-protein ligase Mdm2 isoform X1 [K06643; EC 2.3.2.27]
* ADRM1 (127548993): 26S proteasome regulatory subunit N13 [K06691]
* 127561112: BOLA class I histocompatibility antigen, alpha chain BL3-7-like [K06751]
* 127561627: DLA class I histocompatibility antigen, A9/A9 alpha chain-like isoform X1 [K06751]
* 127561629: patr class I histocompatibility antigen, B-2 alpha chain-like isoform X1 [K06751]
* 127561733: class I histocompatibility antigen, Gogo-OKO alpha chain-like isoform X1 [K06751]
* 127538517: LOW QUALITY PROTEIN: HLA class II histocompatibility antigen, DP beta 1 chain-like [K06752]
* 127561110: HLA class II histocompatibility antigen, DR alpha chain [K06752]
* 127561115: class II histocompatibility antigen, M beta 1 chain [K06752]
* 127561116: HLA class II histocompatibility antigen, DM alpha chain [K06752]
* 127561739: H-2 class II histocompatibility antigen, E-S beta chain-like isoform X1 [K06752]
* 127561741: H-2 class II histocompatibility antigen, E-S beta chain-like [K06752]
* 127561747: SLA class II histocompatibility antigen, DQ haplotype D beta chain-like isoform X1 [K06752]
* IKBKB (127548272): inhibitor of nuclear factor kappa-B kinase subunit beta [K07209; EC 2.7.11.10]
* IKBKG (127542289): NF-kappa-B essential modulator isoform X1 [K07210]
* IKBKE (127562632): inhibitor of nuclear factor kappa-B kinase subunit epsilon [K07211; EC 2.7.11.10]
* BTK (127542490): tyrosine-protein kinase BTK [K07370; EC 2.7.10.2]
* BLNK (127551733): B-cell linker protein [K07371]
* VIM (127539123): vimentin [K07606]
* B2M (127549336): beta-2-microglobulin [K08055]
* PDIA3 (127549312): protein disulfide-isomerase A3 [K08056; EC 5.3.4.1]
* CALR (127544804): calreticulin [K08057]
* TAPBP (127561128): TAP binding protein (tapasin) [K08058]
* 127538855: cytochrome c-like [K08738]
* 127554527: cytochrome c 2-like [K08738]
* 127564362: cytochrome c, somatic [K08738]
* RELB (127556338): transcription factor RelB isoform X1 [K09253]
* RUNX3 (127555686): runt-related transcription factor 3 [K09279]
* E2F2 (127555707): transcription factor E2F2 [K09389]
* IRF7 (127541173): interferon regulatory factor 7 isoform X1 [K09447]
* TRAF5 (127562587): TNF receptor-associated factor 5 [K09849]
* DDB2 (127541912): DNA damage-binding protein 2 [K10140]
* CCND2 (127539247): G1/S-specific cyclin-D2 [K10151]
* CCND3 (127561736): G1/S-specific cyclin-D3 isoform X1 [K10152]
* TLR2 (127540467): toll-like receptor 2 [K10159]
* NEDD4 (127551180): E3 ubiquitin-protein ligase NEDD4 isoform X1 [K10591; EC 2.3.2.26]
* SEM1 (127564161): 26S proteasome complex subunit SEM1 [K10881]
* JAK1 (127563200): tyrosine-protein kinase JAK1 isoform X1 [K11217; EC 2.7.10.2]
* JAK3 (127545236): tyrosine-protein kinase JAK3 [K11218; EC 2.7.10.2]
* TYK2 (127544720): non-receptor tyrosine-protein kinase TYK2 [K11219; EC 2.7.10.2]
* STAT1 (127554459): signal transducer and activator of transcription 1-alpha/beta isoform X1 [K11220]
* STAT2 (127564177): signal transducer and activator of transcription 2 isoform X1 [K11221]
* SIN3A (127551962): paired amphipathic helix protein Sin3a [K11644]
* USP7 (127539359): ubiquitin carboxyl-terminal hydrolase 7 [K11838; EC 3.4.19.12]
* TNFAIP3 (127562255): tumor necrosis factor alpha-induced protein 3 isoform X1 [K11859; EC 3.4.19.12]
* ISG15 (127558184): ubiquitin cross-reactive protein [K12159]
* MAVS (127547414): mitochondrial antiviral-signaling protein [K12648]
* 127540480: C-X-C motif chemokine 10 [K12671]
* 127542092: C-X-C motif chemokine 10 [K12671]
* BAK1 (127561143): bcl-2 homologous antagonist/killer isoform X1 [K14021]
* OAS1 (127548517): 2'-5'-oligoadenylate synthetase [K14216; EC 2.7.7.84]
* OAS3 (127548527): 2'-5'-oligoadenylate synthetase [K14216; EC 2.7.7.84]
* OAS2 (127548539): 2'-5'-oligoadenylate synthetase [K14216; EC 2.7.7.84]
* EIF2AK2 (127548654): interferon-induced, double-stranded RNA-activated protein kinase [K16195; EC 2.7.11.1]
* BCL2L11 (127548399): bcl-2-like protein 11 isoform X1 [K16341]
* E2F1 (127550324): transcription factor E2F1 [K17454]
* TAPBPL (127549369): tapasin-related protein [K28445]
